MapMan bin: Cellular respiration > oxidative phosphorylation > ATP synthase complex > assembly > chaperone (ATP10)
Species: Saccharum spontaneum
Database: MapMan bin assignment (PLAZA 5.0)
Identifier: 2.4.6.3.1
Parent bin: Cellular respiration > oxidative phosphorylation > ATP synthase complex > assembly

Genes assigned to this bin (2):
- Sspon.07G0025750-2D
- Sspon.07G0025750-1B
